Lipid IV(A) biosynthesis in Spirobacillus cienkowskii

Class: Glycolipid biosynthesis. Proteins placed by automatic annotation (unreviewed entries).

Sub-pathway: lipid IV(A) from (3R)-3-hydroxytetradecanoyl-[acyl-carrier-protein] and UDP-N-acetyl-alpha-D-glucosamine
Step 1 of 6: acyl-[acyl-carrier-protein]--UDP-N-acetylglucosamine O-acyltransferase (EC 2.3.1.129). Genes: lpxA (DCC88_11105, A0A369KQX8)
  a (3R)-hydroxyacyl-[ACP] + UDP-N-acetyl-alpha-D-glucosamine = a UDP-3-O-[(3R)-3-hydroxyacyl]-N-acetyl-alpha-D-glucosamine + holo-[ACP] [RHEA:67812]
Step 2 of 6: UDP-3-O-acyl-N-acetylglucosamine deacetylase (EC 3.5.1.108). Genes: lpxC (DCC88_06530, A0A369KWP8)
  a UDP-3-O-[(3R)-3-hydroxyacyl]-N-acetyl-alpha-D-glucosamine + H2O = a UDP-3-O-[(3R)-3-hydroxyacyl]-alpha-D-glucosamine + acetate [RHEA:67816]

Not placed at a step:
Other members. Genes: DCC88_03890 (A0A369KPY3)
